Organism: Parafannyhessea umbonata. Proteins placed by automatic annotation (unreviewed entries).

Sub-pathway: L-valine from pyruvate
Step 1 of 4: acetolactate synthase (EC 2.2.1.6). Genes: SAMN04487824_10335 (A0A1G6IRD6), SAMN04487824_10338 (A0A1G6IRE8), SAMN04487824_10337 (A0A1H1MVZ7)
  2 pyruvate + H(+) = (2S)-2-acetolactate + CO2 [RHEA:25249]
Step 2 of 4: ketol-acid reductoisomerase (NADP(+)) (EC 1.1.1.86); ketol-acid reductoisomerase [NAD(P)(+)] (EC 1.1.1.383). Genes: ilvC (SAMN04487824_10336, A0A1H1MXG2)
  (2R)-2,3-dihydroxy-3-methylbutanoate + NADP(+) = (2S)-2-acetolactate + NADPH + H(+) [RHEA:22068]
  (2R,3R)-2,3-dihydroxy-3-methylpentanoate + NADP(+) = (S)-2-ethyl-2-hydroxy-3-oxobutanoate + NADPH + H(+) [RHEA:13493]
Step 3 of 4: dihydroxy-acid dehydratase (EC 4.2.1.9). Genes: ilvD (SAMN04487824_10333, A0A1G6IR16)
  (2R)-2,3-dihydroxy-3-methylbutanoate = 3-methyl-2-oxobutanoate + H2O [RHEA:24809]
  (2R,3R)-2,3-dihydroxy-3-methylpentanoate = (S)-3-methyl-2-oxopentanoate + H2O [RHEA:27694]
Step 4 of 4: branched-chain-amino-acid transaminase (EC 2.6.1.42). Genes: SAMN04487824_1229 (A0A1G6MIJ4)
  L-leucine + 2-oxoglutarate = 4-methyl-2-oxopentanoate + L-glutamate [RHEA:18321]
  L-valine + 2-oxoglutarate = 3-methyl-2-oxobutanoate + L-glutamate [RHEA:24813]
  L-isoleucine + 2-oxoglutarate = (S)-3-methyl-2-oxopentanoate + L-glutamate [RHEA:24801]

Pathway: L-valine biosynthesis (amino-acid biosynthesis) in Parafannyhessea umbonata.
